One carbon pool by folate in Hallella faecis
Subsystem of 2841596.3 (emmamglass/ProbioticsAndWomensHealth), a genome-scale metabolic model of Hallella faecis. It holds 16 reactions and 9 genes.
The model file names no subsystems; reactions are grouped by the subsystem or pathway that their identifiers have in BiGG, VMH, KEGG or MetaCyc, so a group may be only a fragment of its pathway.
Gene identifiers with a prefix, such as pdt:Prede_2045, appear to be sequence matches in KEGG and can belong to other species.

1. 10-Formyltetrahydrofolate:L-methionyl-tRNA N-formyltransferase, EC 2.1.2.9
   10-Formyltetrahydrofolate + L-Methionyl-tRNA <-> N-Formylmethionyl-tRNA + H+ + Tetrahydrofolate  (cytosol)
   Genes: pdt:Prede_2045 or tmr:Tmar_0918

2. N2-Formyl-N1-(5-phospho-D-ribosyl)glycinamide formyltransferase, EC 2.1.2.2
   N-Formyl-GAR + 2 H+ + Tetrahydrofolate <-> H2O + 5-10-Methenyltetrahydrofolate + GAR  (cytosol)
   Genes: pdt:Prede_0448

3. Methenyltetrahydrofolate Cyclohydrolase, EC 3.5.4.9
   H+ + 10-Formyltetrahydrofolate <-> H2O + 5-10-Methenyltetrahydrofolate  (cytosol)
   Genes: pdt:Prede_0820

4. Methylenetetrahydrofolate Dehydrogenase (Nadp+), EC 1.5.1.5
   NADPH + 5-10-Methenyltetrahydrofolate <-> NADP + 5-10-Methylenetetrahydrofolate  (cytosol)
   Genes: pdt:Prede_0820

5. 5-Methyltetrahydrofolate:Nad+ Oxidoreductase, EC 1.5.1.20
   NADH + H+ + 5-10-Methylenetetrahydrofolate <-> 5-Methyltetrahydrofolate + NAD  (cytosol)
   Genes: pdt:Prede_0311

6. 5,10-methylenetetrahydrofolate reductase (FADH)-(NADP), EC 1.5.1.20
   NADPH + H+ + 5-10-Methylenetetrahydrofolate <-> NADP + 5-Methyltetrahydrofolate  (cytosol)
   Genes: pdt:Prede_0311

7. 5-Formiminotetrahydrofolate ammonia-lyase (cyclizing), EC 4.3.1.4
   5-Formiminotetrahydrofolate + 2 H+ <-> NH3 + 5-10-Methenyltetrahydrofolate  (cytosol)
   Genes: pje:CRM71_10935

8. 5,6,7,8-Tetrahydrofolate:Nadp+ Oxidoreductase, EC 1.5.1.3
   Folate + 2 NADPH + 2 H+ <-> 2 NADP + Tetrahydrofolate  (cytosol)
   Genes: pdt:Prede_1560

9. 5,6,7,8-tetrahydrofolate:NADP+ oxidoreductase, EC 1.5.1.3
   NADP + Tetrahydrofolate <-> NADPH + H+ + Dihydrofolate  (cytosol)
   Genes: pdt:Prede_1560

10. Dihydrofolate:NAD+ oxidoreductase, EC 1.5.1.3
   NAD + Dihydrofolate <-> NADH + H+ + Folate  (cytosol)
   Genes: pdt:Prede_1560

11. 5,6,7,8-Tetrahydrofolate:NAD+ oxidoreductase, EC 1.5.1.3
   2 NAD + Tetrahydrofolate <-> 2 NADH + 2 H+ + Folate  (cytosol)
   Genes: pdt:Prede_1560

12. Dihydrofolate:NADP+ oxidoreductase, EC 1.5.1.3
   NADP + Dihydrofolate <-> NADPH + H+ + Folate  (cytosol)
   Genes: pdt:Prede_1560

13. 5,6,7,8-Tetrahydrofolate:NAD+ oxidoreductase, EC 1.5.1.3
   NADH + H+ + Dihydrofolate <-> NAD + Tetrahydrofolate  (cytosol)
   Genes: pdt:Prede_1560

14. RXN-6321, EC 2.1.2.10
   5-Formyltetrahydrofolate + H+ -> 5-10-Methenyltetrahydrofolate + H2O  (cytosol)
   Genes: pdt:Prede_1941

15. 5-Formyltetrahydrofolate Cyclo-Ligase, EC 6.3.3.2
   ATP + 5-Formyltetrahydrofolate -> ADP + Phosphate + 5-10-Methenyltetrahydrofolate  (cytosol)
   Genes: peo:AS203_05750

16. 5-Formyltetrahydrofolate:L-glutamate N-formiminotransferase, EC 2.1.2.5
   L-Glutamate + 5-Formyltetrahydrofolate -> N-Formyl-L-glutamate + H+ + Tetrahydrofolate  (cytosol)
   Genes: pje:CRM71_10935